463014.3 (emmamglass/ProbioticsAndWomensHealth): genome-scale metabolic model of Bordetella flabilis
File 463014.3.sbml in the GitHub repository emmamglass/ProbioticsAndWomensHealth.

The model has 1483 reactions, 1602 metabolites and 1959 genes. Metabolites by compartment: cytosol 1560, extracellular 42.
The model file names no subsystems; reactions are grouped by the subsystem or pathway that their identifiers have in BiGG, VMH, KEGG or MetaCyc, so a group may be only a fragment of its pathway.

Subsystems (reactions, genes):
- Reactions with no subsystem: 109, 259
- Purine metabolism: 76, 128
- Pyrimidine metabolism: 50, 57
- Exchange and demand reactions: 43, 0
- Fatty acid biosynthesis: 42, 71
- Arginine and proline metabolism: 42, 74
- Glycine, serine and threonine metabolism: 37, 89
- Transport: 36, 0
- Cysteine and methionine metabolism: 33, 50
- Phenylalanine metabolism: 30, 80
- Glycolysis / Gluconeogenesis: 28, 79
- Glycerophospholipid metabolism: 27, 29
- Porphyrin and chlorophyll metabolism: 26, 34
- Ubiquinone and other terpenoid-quinone biosynthesis: 25, 47
- Nicotinate and nicotinamide metabolism: 25, 61
- Benzoate degradation: 24, 82
- Pentose phosphate pathway: 24, 49
- Tyrosine metabolism: 24, 38
- Glyoxylate and dicarboxylate metabolism: 22, 56
- Alanine, aspartate and glutamate metabolism: 21, 40
- Fatty acid elongation: 21, 28
- Valine, leucine and isoleucine degradation: 20, 60
- Metabolism of xenobiotics by cytochrome P450: 20, 31
- Lipopolysaccharide biosynthesis: 20, 28
- Phenylalanine, tyrosine and tryptophan biosynthesis: 19, 37
- Tryptophan metabolism: 19, 33
- Aminobenzoate degradation: 18, 32
- Chlorocyclohexane and chlorobenzene degradation: 17, 16
- Amino sugar and nucleotide sugar metabolism: 17, 24
- Valine, leucine and isoleucine biosynthesis: 17, 47
- Histidine metabolism: 17, 34
- Pyruvate metabolism: 16, 45
- Folate biosynthesis: 16, 15
- One carbon pool by folate: 14, 15
- Pantothenate and CoA biosynthesis: 14, 33
- Citrate cycle (TCA cycle): 13, 35
- Starch and sucrose metabolism: 13, 20
- Fructose and mannose metabolism: 13, 29
- Glutathione metabolism: 12, 24
- Terpenoid backbone biosynthesis: 12, 12
- Vitamin B6 metabolism: 12, 14
- Biosynthesis of unsaturated fatty acids: 11, 39
- Riboflavin metabolism: 11, 11
- Lysine biosynthesis: 11, 30
- Fatty Acid Degradation: 10, 69
- Propanoate metabolism: 10, 27
- Pentose and glucuronate interconversions: 10, 30
- Fluorobenzoate degradation: 10, 10
- Limonene and pinene degradation: 9, 26
- Chloroalkane and chloroalkene degradation: 9, 24
- Methane metabolism: 9, 12
- Butanoate metabolism: 8, 19
- beta-Alanine metabolism: 8, 38
- Sulfur metabolism: 8, 24
- Nitrogen metabolism: 8, 19
- Thiamine metabolism: 8, 11
- Polycyclic aromatic hydrocarbon degradation: 7, 11
- Dioxin degradation: 7, 5
- Drug metabolism - cytochrome P450: 7, 32
- Glycerolipid metabolism: 7, 13
- Glucosinolate biosynthesis: 7, 11
- Toluene degradation: 7, 11
- Xylene degradation: 7, 7
- Ascorbate and aldarate metabolism: 7, 23
- Biotin metabolism: 7, 11
- C5-Branched dibasic acid metabolism: 7, 28
- Caprolactam degradation: 6, 25
- Naphthalene degradation: 6, 16
- Galactose metabolism: 6, 24
- Selenocompound metabolism: 6, 34
- Peptidoglycan biosynthesis: 6, 10
- Streptomycin biosynthesis: 6, 9
- Arachidonic acid metabolism: 6, 3
- Cyanoamino acid metabolism: 5, 17
- Primary bile acid biosynthesis: 5, 9
- Steroid hormone biosynthesis: 5, 4
- Drug metabolism - other enzymes: 5, 6
- Geraniol degradation: 4, 19
- Phenylpropanoid biosynthesis: 4, 10
- Synthesis and degradation of ketone bodies: 4, 15
- Styrene degradation: 4, 10
- Carbon fixation in photosynthetic organisms: 4, 12
- Penicillin and cephalosporin biosynthesis: 4, 6
- Ether lipid metabolism: 4, 5
- Biosynthesis of 12-, 14- and 16-membered macrolides: 4, 2
- Taurine and hypotaurine metabolism: 3, 16
- Retinol metabolism: 3, 12
- Lipoic acid metabolism: 3, 4
- fatty acid beta-oxidation II (peroxisome): 3, 17
- Carbon fixation pathways in prokaryotes: 3, 8
- Lysine degradation: 3, 11
- D-Alanine metabolism: 3, 5
- Sphingolipid metabolism: 3, 9
- Novobiocin biosynthesis: 3, 2
- Nitrotoluene degradation: 3, 4
- D-Glutamine and D-glutamate metabolism: 3, 4
- alpha-Linolenic acid metabolism: 3, 2
- Steroid degradation: 3, 4
- Carotenoid biosynthesis: 3, 2
- Monoterpenoid biosynthesis: 3, 1
- molybdenum cofactor biosynthesis: 2, 10
- Aminoacyl-tRNA biosynthesis: 2, 6
- Inositol phosphate metabolism: 2, 3
- Biosynthesis of type II polyketide products: 2, 2
- Phosphonate and phosphinate metabolism: 2, 3
- Butirosin and neomycin biosynthesis: 2, 3
- D-Arginine and D-ornithine metabolism: 2, 1
- acetyl-CoA fermentation to butanoate II: 1, 5
- cyanate degradation: 1, 4
- sulfide oxidation III (persulfide dioxygenase): 1, 2
- unsaturated, even numbered fatty acid beta-oxidation: 1, 13
- 4-hydroxymandelate degradation: 1, 2
- Furfural degradation: 1, 2
- beta-alanine biosynthesis II: 1, 11
- pyruvate fermentation to acetate and lactate I: 1, 9
- Glycosphingolipid biosynthesis - ganglio series: 1, 2
- superpathway of cytosolic glycolysis (plants), pyruvate dehydrogenase and TCA cycle: 1, 6
- N-Glycan biosynthesis: 1, 3
- Biosynthesis of ansamycins: 1, 7
- S-methyl-5'-thioadenosine degradation III: 1, 3
- Bisphenol degradation: 1, 1
- DDT degradation: 1, 1
- Clavulanic acid biosynthesis: 1, 1
- Ethylbenzene degradation: 1, 2
- Caffeine metabolism: 1, 1
- citrate lyase activation: 1, 2
- superpathway of (Kdo)2-lipid A biosynthesis: 1, 1
- Kdo transfer to lipid IVA III (Chlamydia): 1, 2
- superpathway of seleno-compound metabolism: 1, 2
- enterobacterial common antigen biosynthesis: 1, 1
- rebeccamycin biosynthesis: 1, 1
- benzoyl-CoA degradation I (aerobic): 1, 2
- Tetracycline biosynthesis: 1, 1
- gallate degradation II: 1, 2
- 4-hydroxyphenylacetate degradation: 1, 3
- itaconate biosynthesis II: 1, 1
- L-idonate degradation: 1, 1
- glycerol degradation V: 1, 1
- iron reduction and absorption: 1, 0
- type IV lipoteichoic acid biosynthesis (S. pneumoniae): 1, 0
- L-lysine biosynthesis I: 1, 0
- nitrite-dependent anaerobic methane oxidation: 1, 0
- assimilatory sulfate reduction II: 1, 0

Biomass reaction Biomass Reaction: 0.4 Protein biosynthesis + 0.15 RNA transcription + 0.05 DNA replication + 0.05 Lipid + 0.2 Cofactor Pool + 20 H2O + 20 ATP => Biomass + 20 ADP + 20 Phosphate